Glycine, serine and threonine metabolism - Sellimonas intestinalis
KEGG pathway sint00260
Organism: Sellimonas intestinalis (Prokaryotes > Bacteria > Clostridia > Sellimonas)
Genes are placed on KEGG's reference pathway by orthology. The organism may not use every step.
Class: Metabolism > Amino acid metabolism

Serine is derived from 3-phospho-D-glycerate, an intermediate of glycolysis, and glycine is derived from serine. Threonine is an essential amino acid, which animals cannot synthesize. In bacteria and plants, threonine is derived from aspartate.

Glycine cleavage system (module M00621, complete in this genome):
1) Glycine + Lipoylprotein <=> [Protein]-S8-aminomethyldihydrolipoyllysine + CO2 (R03425, EC 1.4.4.2). Catalysed by glycine cleavage system P protein (glycine dehydrogenase) subunit 1: gcvPA (K5I26_04730); glycine cleavage system P protein (glycine dehydrogenase) subunit 2: gcvPB (K5I26_04735).
2) [Protein]-S8-aminomethyldihydrolipoyllysine + Tetrahydrofolate <=> Dihydrolipoylprotein + 5,10-Methylenetetrahydrofolate + Ammonia (R04125, EC 2.1.2.10). Catalysed by glycine cleavage system T protein (aminomethyltransferase): gcvT (K5I26_04720).
3) Dihydrolipoylprotein => Lipoylprotein. Dihydrolipoylprotein + NAD+ <=> Lipoylprotein + NADH + H+ (R03815, EC 1.8.1.4). Catalysed by dihydrolipoyl dehydrogenase: lpdA (K5I26_04745).
4) From the substrate of step 2: Glycine + Tetrahydrofolate => Ammonia + 5,10-Methylenetetrahydrofolate. Glycine + Tetrahydrofolate + NAD+ <=> 5,10-Methylenetetrahydrofolate + Ammonia + CO2 + NADH + H+ (R01221, EC 1.4.1.27). Catalysed by glycine cleavage system P protein (glycine dehydrogenase) subunit 1: gcvPA; glycine cleavage system P protein (glycine dehydrogenase) subunit 2: gcvPB; dihydrolipoyl dehydrogenase: lpdA; glycine cleavage system T protein (aminomethyltransferase): gcvT; glycine cleavage system H protein: gcvH (K5I26_04725).

Threonine biosynthesis, aspartate => homoserine => threonine (module M00018, partly present):
1) L-Aspartate => 4-Phospho-L-aspartate. ATP + L-Aspartate <=> ADP + 4-Phospho-L-aspartate (R00480, EC 2.7.2.4). Catalysed by aspartate kinase: K5I26_07785, K5I26_11695.
2) 4-Phospho-L-aspartate => L-Aspartate 4-semialdehyde. L-Aspartate 4-semialdehyde + Orthophosphate + NADP+ <=> 4-Phospho-L-aspartate + NADPH + H+ (R02291, EC 1.2.1.11). Catalysed by aspartate-semialdehyde dehydrogenase: asd (K5I26_12795).
3) L-Aspartate 4-semialdehyde <=> L-Homoserine. L-Homoserine + NAD+ <=> L-Aspartate 4-semialdehyde + NADH + H+ (R01773, EC 1.1.1.3). Catalysed by homoserine dehydrogenase: K5I26_07775. Alternatively: L-Homoserine + NADP+ <=> L-Aspartate 4-semialdehyde + NADPH + H+ (R01775, EC 1.1.1.3). Catalysed by homoserine dehydrogenase: K5I26_07775.
4) L-Homoserine => O-Phospho-L-homoserine. Reaction R01771. No gene is listed for this step.
5) O-Phospho-L-homoserine => L-Threonine. O-Phospho-L-homoserine + H2O <=> L-Threonine + Orthophosphate (R01466, EC 4.2.3.1). Catalysed by threonine synthase: thrC (K5I26_14195).

Serine biosynthesis, glycerate-3P => serine (module M00020, partly present):
1) 3-Phospho-D-glycerate <=> 3-Phosphonooxypyruvate. 3-Phospho-D-glycerate + NAD+ <=> 3-Phosphonooxypyruvate + NADH + H+ (R01513, EC 1.1.1.95). Catalysed by D-3-phosphoglycerate dehydrogenase / 2-oxoglutarate reductase: K5I26_10340.
2) 3-Phosphonooxypyruvate <=> O-Phospho-L-serine. O-Phospho-L-serine + 2-Oxoglutarate <=> 3-Phosphonooxypyruvate + L-Glutamate (R04173, EC 2.6.1.52). Catalysed by phosphoserine aminotransferase: serC (K5I26_10335).
3) O-Phospho-L-serine => L-Serine. Reaction R00582. No gene is listed for this step.

Further reactions:
* Glycine <=> L-Serine. 5,10-Methylenetetrahydrofolate + Glycine + H2O <=> Tetrahydrofolate + L-Serine (R00945, EC 2.1.2.1). Catalysed by glycine hydroxymethyltransferase: K5I26_04715, K5I26_10220.
* L-Serine => Pyruvate. L-Serine <=> Pyruvate + Ammonia (R00220, EC 4.3.1.17, 4.3.1.19). Catalysed by L-serine dehydratase: sdaAB (K5I26_05700), sdaAA (K5I26_05705); threonine dehydratase: ilvA (K5I26_12460).
* L-Threonine <=> Glycine. L-Threonine <=> Glycine + Acetaldehyde (R00751, EC 4.1.2.48). Catalysed by threonine aldolase: K5I26_01825.
* Glycine <=> L-2-Amino-3-oxobutanoic acid. Acetyl-CoA + Glycine <=> CoA + L-2-Amino-3-oxobutanoic acid (R00371, EC 2.3.1.29). Catalysed by glycine C-acetyltransferase: K5I26_13665.
* Glycine <=> L-Allothreonine. L-Allothreonine <=> Glycine + Acetaldehyde (R06171, EC 4.1.2.48). Catalysed by threonine aldolase: K5I26_01825.
* L-Threonine => 2-Oxobutanoate. L-Threonine <=> 2-Oxobutanoate + Ammonia (R00996, EC 4.3.1.19). Catalysed by threonine dehydratase: ilvA.
* L-Threonine => L-2-Amino-3-oxobutanoic acid. L-Threonine + NAD+ <=> L-2-Amino-3-oxobutanoic acid + NADH + H+ (R01465, EC 1.1.1.103). Catalysed by threonine 3-dehydrogenase: tdh (K5I26_13670).
* L-Serine => L-Tryptophan. L-Serine + Indoleglycerol phosphate <=> L-Tryptophan + D-Glyceraldehyde 3-phosphate + H2O (R02722, EC 4.2.1.20). Catalysed by tryptophan synthase alpha chain: trpA (K5I26_08330); tryptophan synthase beta chain: trpB (K5I26_08325).
* 2-Phospho-D-glycerate <=> 3-Phospho-D-glycerate (R01518, EC 5.4.2.12). Catalysed by 2,3-bisphosphoglycerate-independent phosphoglycerate mutase: gpmI (K5I26_12695); 2,3-bisphosphoglycerate-independent phosphoglycerate mutase: K5I26_07780.

Other genes on the map:
* K5I26_08930: accessory gene regulator

Modules complete in this genome:
* Glycine cleavage system (M00621)
